MapMan bin: RNA processing > organelle machinery > RNA modification > C-to-U RNA editing > PPR-type RNA editing factor activities > RNA editing factor (DYW7)
Species: Trochodendron aralioides
Database: MapMan bin assignment (PLAZA 5.0)
Identifier: 16.11.3.3.4.32
Parent bin: RNA processing > organelle machinery > RNA modification > C-to-U RNA editing > PPR-type RNA editing factor activities

Genes assigned to this bin (1):
- TAR383G0076
